7,8-dihydroneopterin triphosphate biosynthesis in Streptomyces wuyuanensis

Class: Cofactor biosynthesis. Proteins placed by automatic annotation (unreviewed entries).

Sub-pathway: 7,8-dihydroneopterin triphosphate from GTP
Step 1 of 1: GTP cyclohydrolase I (EC 3.5.4.16). Genes: folE (SAMN05444921_12762, A0A1H0BHE4)
  GTP + H2O = 7,8-dihydroneopterin 3'-triphosphate + formate + H(+) [RHEA:17473]
